Organism: Streptomyces lavendulae subsp. lavendulae. Proteins placed by automatic annotation (unreviewed entries).

Sub-pathway: (S)-dihydroorotate from bicarbonate
Step 1 of 3: carbamoyl-phosphate synthase (glutamine-hydrolyzing) (EC 6.3.5.5); glutaminase (EC 3.5.1.2). Genes: carA (SLAV_30105, A0A2K8PMU6)
  hydrogencarbonate + L-glutamine + 2 ATP + H2O = carbamoyl phosphate + L-glutamate + 2 ADP + phosphate + 2 H(+) [RHEA:18633]
  L-glutamine + H2O = L-glutamate + NH4(+) [RHEA:15889]
Step 1 of 3: carbamoyl-phosphate synthase (glutamine-hydrolyzing) (EC 6.3.5.5); carbamoyl-phosphate synthase (ammonia) (EC 6.3.4.16). Genes: carB (SLAV_30110, A0A2K8PM58)
  hydrogencarbonate + L-glutamine + 2 ATP + H2O = carbamoyl phosphate + L-glutamate + 2 ADP + phosphate + 2 H(+) [RHEA:18633]
  hydrogencarbonate + NH4(+) + 2 ATP = carbamoyl phosphate + 2 ADP + phosphate + 2 H(+) [RHEA:18029]
Step 2 of 3: aspartate carbamoyltransferase (EC 2.1.3.2). Genes: pyrB (SLAV_30090, A0A2K8PQB5)
  carbamoyl phosphate + L-aspartate = N-carbamoyl-L-aspartate + phosphate + H(+) [RHEA:20013]
Step 3 of 3: dihydroorotase (EC 3.5.2.3). Genes: pyrC (SLAV_30095, A0A2K8PM28)
  (S)-dihydroorotate + H2O = N-carbamoyl-L-aspartate + H(+) [RHEA:24296]

Sub-pathway: orotate from (S)-dihydroorotate (quinone route)
Step 1 of 1: dihydroorotate dehydrogenase (quinone) (EC 1.3.5.2). Genes: pyrD (SLAV_30115, A0A2K8PP00)
  (S)-dihydroorotate + a quinone = orotate + a quinol [RHEA:30187]

Sub-pathway: UMP from orotate
Step 1 of 2: orotate phosphoribosyltransferase (EC 2.4.2.10). Genes: pyrE (SLAV_20320, A0A2K8PGM9)
  orotidine 5'-phosphate + diphosphate = orotate + 5-phospho-alpha-D-ribose 1-diphosphate [RHEA:10380]
Step 2 of 2: orotidine-5'-phosphate decarboxylase (EC 4.1.1.23). Genes: pyrF (SLAV_30120, A0A2K8PM40)
  orotidine 5'-phosphate + H(+) = UMP + CO2 [RHEA:11596]

Pathway: UMP biosynthesis via de novo pathway (pyrimidine metabolism) in Streptomyces lavendulae subsp. lavendulae.
